Organism: Amborella trichopoda
Source: MapMan bin assignment (PLAZA 5.0)

Genes assigned to this bin (1):
- ATR0763G063

MapMan bin: Protein biosynthesis > ribosome biogenesis > large ribosomal subunit (LSU) > LSU processome > pre-60S ribosomal subunit nuclear export > NOC export complexes > component NOC3
Identifier: 17.1.2.2.2.1.3
Parent bin: Protein biosynthesis > ribosome biogenesis > large ribosomal subunit (LSU) > LSU processome > pre-60S ribosomal subunit nuclear export > NOC export complexes
